A KEGG organism pathway
Organism: Gordonia amarae (Prokaryotes > Bacteria > Actinomycetota > Gordonia)
The steps and any description are KEGG's general ones. This genome's genes are matched to them by orthology.
Only part of this genome's gene assignments is listed here.

Reactions:
* Succinate + Quinone => Fumarate + Hydroquinone. Quinone + Succinate <=> Hydroquinone + Fumarate (R02164, EC 1.3.5.1). Catalysed by succinate dehydrogenase flavoprotein subunit: GII34_07865; succinate dehydrogenase iron-sulfur subunit: sdhB (GII34_07860); succinate dehydrogenase cytochrome b subunit: sdhC (GII34_07875).
* Ubiquinone + NADH + H+ => Ubiquinol + NAD+. Ubiquinone + NADH + H+ + 4 H+ <=> Ubiquinol + NAD+ + 4 H+ (R11945, EC 7.1.1.2). Catalysed by NADH-quinone oxidoreductase subunit A: GII34_21535; NADH-quinone oxidoreductase subunit B: GII34_21540; NADH-quinone oxidoreductase subunit C: GII34_21545; NADH-quinone oxidoreductase subunit D: GII34_21550; NADH-quinone oxidoreductase subunit G: GII34_21560; NADH-quinone oxidoreductase subunit H: nuoH (GII34_21565); NADH-quinone oxidoreductase subunit I: nuoI (GII34_21570); NADH-quinone oxidoreductase subunit J: GII34_21575; NADH-quinone oxidoreductase subunit K: nuoK (GII34_21580); NADH-quinone oxidoreductase subunit L: nuoL (GII34_21585); NADH-quinone oxidoreductase subunit M: GII34_21590; NADH-quinone oxidoreductase subunit N: nuoN (GII34_21595).

Other genes on the map:
* GII34_05335: cytochrome ubiquinol oxidase subunit I [K00425; EC 7.1.1.7]
* cydB (GII34_05340): cytochrome d ubiquinol oxidase subunit II [K00426; EC 7.1.1.7]
* GII34_15435: RNA degradosome polyphosphate kinase [K00937; EC 2.7.4.1]
* GII34_19105: inorganic pyrophosphatase [K01507; EC 3.6.1.1]
* GII34_08600: F0F1 ATP synthase subunit A [K02108]
* GII34_08605: F0F1 ATP synthase subunit C [K02110]
* GII34_08620: F0F1 ATP synthase subunit alpha [K02111; EC 7.1.2.2, 7.2.2.1]
* atpD (GII34_08630): F0F1 ATP synthase subunit beta [K02112; EC 7.1.2.2, 7.2.2.1]
* GII34_08635: F0F1 ATP synthase subunit epsilon [K02114]
* GII34_12350: protoheme IX farnesyltransferase [K02257; EC 2.5.1.141]
* GII34_12335: heme A synthase [K02259; EC 1.17.99.9]
* ctaD (GII34_15910): cytochrome c oxidase subunit I [K02274; EC 7.1.1.9]
* GII34_14540: cytochrome C oxidase subunit II [K02275; EC 7.1.1.9]
* GII34_14510: cytochrome B [K02276; EC 7.1.1.9]
* GII34_01360: FAD-binding protein [K03885; EC 1.6.5.9]
* GII34_13055: NAD(P)/FAD-dependent oxidoreductase [K03885; EC 1.6.5.9]
* GII34_20820: FAD-dependent oxidoreductase [K03885; EC 1.6.5.9]
* GII34_14515: c-type cytochrome [K03889; EC 7.1.1.8]
* GII34_14520: Rieske 2Fe-2S domain-containing protein [K03890; EC 7.1.1.8]
* GII34_14525: cytochrome b [K03891; EC 7.1.1.8]
* ppk2 (GII34_01950): polyphosphate kinase 2 [K22468; EC 2.7.4.34]
* ppk2 (GII34_13170): polyphosphate kinase 2 [K22468; EC 2.7.4.34]
* GII34_14535: cytochrome c oxidase subunit 4 [K27109; EC 7.1.1.9]

This pathway is Oxidative phosphorylation - Gordonia amarae.
KEGG pathway gam00190
Class: Metabolism > Energy metabolism

Modules complete in this genome:
* Succinate dehydrogenase, prokaryotes (M00149)
* Cytochrome bc1 complex respiratory unit (M00151)
* Cytochrome c oxidase, prokaryotes (M00155)
* F-type ATPase, prokaryotes and chloroplasts (M00157)
